# Taf1a
Organism: Mus musculus (translated from human by orthology)
Identifier: P97357
Protein name: TATA box-binding protein-associated factor RNA polymerase I subunit A

Regulation collected from pathway and interaction resources:
- Sirt1 (NAD-dependent protein deacetylase sirtuin-1) inhibits Taf1a [SPIKE; PMID 19796927]
- Sp1 activates Taf1a [SPIKE; PMID 18809386]
- Signalling regulators without a cited paper, each activates Taf1a: Kat2b [Wang]
- Npm1 (Nucleophosmin) induces transcription of Taf1a [TRRUST; PMID 17069796]
- Binding partners, no direction known: Set [HINT, HPRD, SPIKE; PMID 11163245, 17318177, 16189514]; Taf1b [HINT, HPRD, IntAct, SPIKE, Wang; PMID 17318177, 33961781, 7801123, 16713569]; Taf1c [HINT, HPRD, SPIKE, Wang; PMID 33961781, 7801123, 16713569]; Taf1d [HINT, Lit-BM-17; PMID 17318177, 19615732, 33961781, 26186194]; Tbp [HINT, HPRD, IntAct, Lit-BM-17, SPIKE; PMID 15315821, 17318177, 26496610, 33961781, 35271311, 7801123, 16713569]; Tp53 [HPRD, SPIKE; PMID 10913176, 16713569]